Organism: Zoysia pacifica
Source: PlantRegMap (part 3 of 7)
Method: promoter motif matches that lie in conserved elements or pass the FunTFBS conservation filter

Targets with a motif in a conserved element, continued:
Zpz_sc00232.1.g00120.1.am.mk, Zpz_sc01730.1.g00100.1.sm.mk, Zpz_sc00069.1.g00360.1.sm.mkhc, Zpz_sc00091.1.g00080.1.sm.mk, Zpz_sc01164.1.g00140.1.am.mk, Zpz_sc00812.1.g00010.1.am.mk, Zpz_sc03573.1.g00070.1.sm.mkhc, Zpz_sc02182.1.g00100.1.sm.mkhc, Zpz_sc00016.1.g00350.1.sm.mk, Zpz_sc03028.1.g00080.1.am.mkhc, Zpz_sc00158.1.g00220.1.sm.mkhc, Zpz_sc00302.1.g00150.1.am.mk, Zpz_sc00022.1.g00510.1.sm.mkhc, Zpz_sc01463.1.g00060.1.sm.mk, Zpz_sc00120.1.g00550.1.am.mkhc, Zpz_sc00148.1.g00280.1.sm.mkhc, Zpz_sc00192.1.g00300.1.sm.mkhc, Zpz_sc00459.1.g00190.1.sm.mkhc, Zpz_sc01056.1.g00170.1.am.mk, Zpz_sc02694.1.g00100.1.am.mk, Zpz_sc02588.1.g00030.1.am.mk, Zpz_sc00315.1.g00070.1.sm.mkhc, Zpz_sc00727.1.g00120.1.sm.mk, Zpz_sc02243.1.g00110.1.sm.mkhc, Zpz_sc01527.1.g00070.1.sm.mkhc,
Zpz_sc01469.1.g00020.1.sm.mk, Zpz_sc00436.1.g00150.1.sm.mkhc, Zpz_sc00072.1.g00250.1.sm.mkhc, Zpz_sc01610.1.g00060.1.sm.mk, Zpz_sc00036.1.g01160.1.am.mk, Zpz_sc00351.1.g00010.1.am.mk, Zpz_sc00336.1.g00030.1.sm.mk, Zpz_sc03597.1.g00010.1.am.mk, Zpz_sc00700.1.g00110.1.am.mk, Zpz_sc04131.1.g00020.1.sm.mk, Zpz_sc01281.1.g00040.1.sm.mkhc, Zpz_sc00001.1.g01930.1.am.mk, Zpz_sc01901.1.g00110.1.sm.mkhc, Zpz_sc00697.1.g00110.1.am.mk, Zpz_sc00406.1.g00080.1.sm.mk, Zpz_sc02250.1.g00030.1.sm.mkhc, Zpz_sc00421.1.g00150.1.sm.mk, Zpz_sc01536.1.g00140.1.sm.mk, Zpz_sc01482.1.g00200.1.sm.mkhc, Zpz_sc01483.1.g00160.1.sm.mkhc, Zpz_sc01701.1.g00060.1.sm.mkhc, Zpz_sc00261.1.g00330.1.sm.mk, Zpz_sc01713.1.g00070.1.sm.mk, Zpz_sc01425.1.g00140.1.sm.mk, Zpz_sc00539.1.g00290.1.am.mk,
Zpz_sc02219.1.g00040.1.sm.mkhc, Zpz_sc00947.1.g00120.1.am.mkhc, Zpz_sc02440.1.g00100.1.am.mk, Zpz_sc00999.1.g00040.1.sm.mkhc, Zpz_sc00633.1.g00100.1.am.mk, Zpz_sc02649.1.g00060.1.am.mkhc, Zpz_sc00734.1.g00030.1.am.mk, Zpz_sc00328.1.g00150.1.am.mk, Zpz_sc01314.1.g00140.1.am.mk, Zpz_sc00702.1.g00090.1.sm.mkhc, Zpz_sc02359.1.g00100.1.sm.mkhc, Zpz_sc00412.1.g00160.1.sm.mk, Zpz_sc02054.1.g00060.1.am.mk, Zpz_sc01638.1.g00080.1.sm.mkhc, Zpz_sc00220.1.g00050.1.sm.mkhc, Zpz_sc00105.1.g00080.1.sm.mkhc, Zpz_sc00084.1.g00230.1.sm.mkhc, Zpz_sc02722.1.g00030.1.am.mkhc, Zpz_sc00764.1.g00190.1.am.mk, Zpz_sc02302.1.g00170.1.sm.mkhc, Zpz_sc00919.1.g00050.1.sm.mkhc, Zpz_sc00363.1.g00390.1.sm.mk, Zpz_sc00183.1.g00180.1.sm.mkhc, Zpz_sc01012.1.g00150.1.am.mk, Zpz_sc00556.1.g00300.1.am.mk,
Zpz_sc00031.1.g00750.1.sm.mk, Zpz_sc00895.1.g00080.1.sm.mkhc, Zpz_sc00358.1.g00400.1.sm.mkhc, Zpz_sc00709.1.g00010.1.sm.mkhc, Zpz_sc00127.1.g00050.1.sm.mkhc, Zpz_sc01148.1.g00110.1.am.mkhc, Zpz_sc00046.1.g00320.1.sm.mk, Zpz_sc00834.1.g00030.1.sm.mk, Zpz_sc00339.1.g00170.1.sm.mkhc, Zpz_sc04271.1.g00010.1.am.mkhc, Zpz_sc02907.1.g00010.1.am.mk, Zpz_sc01098.1.g00200.1.sm.mk, Zpz_sc01776.1.g00050.1.sm.mkhc, Zpz_sc05037.1.g00030.1.sm.mk, Zpz_sc02060.1.g00060.1.sm.mkhc, Zpz_sc02125.1.g00020.1.am.mk, Zpz_sc00472.1.g00180.1.sm.mkhc, Zpz_sc01025.1.g00010.1.am.mk, Zpz_sc00819.1.g00090.1.sm.mkhc, Zpz_sc03929.1.g00030.1.sm.mk, Zpz_sc00533.1.g00120.1.am.mk, Zpz_sc00321.1.g00120.1.am.mk, Zpz_sc00496.1.g00150.1.sm.mkhc, Zpz_sc01198.1.g00120.1.am.mk, Zpz_sc00097.1.g00120.1.sm.mkhc,
Zpz_sc02016.1.g00130.1.sm.mkhc, Zpz_sc00003.1.g00410.1.am.mk, Zpz_sc00048.1.g00720.1.am.mk, Zpz_sc00242.1.g00460.1.sm.mk, Zpz_sc00034.1.g00280.1.sm.mkhc, Zpz_sc00003.1.g02000.1.am.mk, Zpz_sc00194.1.g00100.1.sm.mkhc, Zpz_sc01368.1.g00140.1.sm.mkhc, Zpz_sc00015.1.g00070.1.am.mk, Zpz_sc00027.1.g00730.1.sm.mkhc, Zpz_sc02517.1.g00050.1.sm.mk, Zpz_sc00171.1.g00150.1.sm.mkhc, Zpz_sc01510.1.g00030.1.am.mk, Zpz_sc00733.1.g00220.1.am.mk, Zpz_sc00382.1.g00050.1.sm.mkhc, Zpz_sc01115.1.g00240.1.am.mk, Zpz_sc04633.1.g00040.1.am.mk, Zpz_sc00521.1.g00270.1.sm.mkhc, Zpz_sc01443.1.g00100.1.am.mk, Zpz_sc00258.1.g00460.1.sm.mk, Zpz_sc03067.1.g00050.1.sm.mkhc, Zpz_sc00130.1.g00270.1.sm.mkhc, Zpz_sc03638.1.g00040.1.am.mk, Zpz_sc02869.1.g00040.1.am.mk, Zpz_sc00017.1.g00630.1.am.mkhc,
Zpz_sc00168.1.g00580.1.am.mk, Zpz_sc02611.1.g00010.1.am.mk, Zpz_sc01086.1.g00100.1.sm.mkhc, Zpz_sc01948.1.g00010.1.sm.mk, Zpz_sc00765.1.g00170.1.sm.mkhc, Zpz_sc00245.1.g00190.1.sm.mkhc, Zpz_sc02417.1.g00070.1.sm.mkhc, Zpz_sc00121.1.g00590.1.sm.mkhc, Zpz_sc03750.1.g00040.1.am.mk, Zpz_sc02047.1.g00030.1.sm.mkhc, Zpz_sc01455.1.g00120.1.sm.mk, Zpz_sc00978.1.g00080.1.sm.mk, Zpz_sc00079.1.g00160.1.sm.mkhc, Zpz_sc03849.1.g00010.1.sm.mkhc, Zpz_sc01587.1.g00010.1.am.mkhc, Zpz_sc00181.1.g00180.1.sm.mk, Zpz_sc01087.1.g00070.1.es.mkhc, Zpz_sc04592.1.g00020.1.sm.mkhc, Zpz_sc00035.1.g00600.1.sm.mk, Zpz_sc00130.1.g00180.1.sm.mkhc, Zpz_sc00393.1.g00090.1.am.mkhc, Zpz_sc00365.1.g00070.1.sm.mkhc, Zpz_sc00090.1.g00450.1.sm.mk, Zpz_sc00036.1.g00990.1.sm.mkhc, Zpz_sc00346.1.g00350.1.sm.mk,
Zpz_sc00003.1.g01080.1.sm.mkhc, Zpz_sc00928.1.g00040.1.sm.mkhc, Zpz_sc01852.1.g00070.1.am.mk, Zpz_sc02268.1.g00040.1.am.mk, Zpz_sc00277.1.g00090.1.sm.mkhc, Zpz_sc01028.1.g00020.1.sm.mkhc, Zpz_sc00856.1.g00310.1.sm.mk, Zpz_sc00470.1.g00110.1.sm.mkhc, Zpz_sc01345.1.g00080.1.sm.mkhc, Zpz_sc03725.1.g00010.1.sm.mk, Zpz_sc00234.1.g00380.1.am.mk, Zpz_sc02863.1.g00060.1.am.mk, Zpz_sc00132.1.g00340.1.sm.mkhc, Zpz_sc00603.1.g00110.1.am.mk, Zpz_sc00155.1.g00360.1.am.mkhc, Zpz_sc00443.1.g00170.1.sm.mkhc, Zpz_sc01916.1.g00090.1.sm.mk, Zpz_sc00897.1.g00200.1.sm.mkhc, Zpz_sc03792.1.g00030.1.sm.mkhc, Zpz_sc00340.1.g00140.1.sm.mk, Zpz_sc01379.1.g00110.1.am.mk, Zpz_sc05112.1.g00010.1.am.mk, Zpz_sc00716.1.g00050.1.sm.mkhc, Zpz_sc03337.1.g00030.1.sm.mkhc, Zpz_sc00699.1.g00370.1.sm.mk,
Zpz_sc00917.1.g00080.1.am.mk, Zpz_sc01913.1.g00120.1.am.mk, Zpz_sc01010.1.g00040.1.am.mkhc, Zpz_sc00365.1.g00170.1.sm.mkhc, Zpz_sc00371.1.g00140.1.sm.mkhc, Zpz_sc00282.1.g00220.1.sm.mkhc, Zpz_sc00946.1.g00190.1.sm.mkhc, Zpz_sc01058.1.g00180.1.am.mk, Zpz_sc00092.1.g00470.1.am.mkhc, Zpz_sc00665.1.g00290.1.sm.mkhc, Zpz_sc00785.1.g00200.1.sm.mkhc, Zpz_sc03627.1.g00020.1.sm.mkhc, Zpz_sc00598.1.g00120.1.sm.mk, Zpz_sc00458.1.g00040.1.sm.mkhc, Zpz_sc01543.1.g00040.1.am.mk, Zpz_sc00003.1.g00190.1.am.mk, Zpz_sc00496.1.g00190.1.am.mk, Zpz_sc01292.1.g00200.1.sm.mk, Zpz_sc00144.1.g00160.1.sm.mkhc, Zpz_sc02066.1.g00060.1.sm.mk, Zpz_sc00084.1.g00610.1.es.mkhc, Zpz_sc00465.1.g00140.1.sm.mkhc, Zpz_sc01165.1.g00040.1.sm.mkhc, Zpz_sc02584.1.g00070.1.sm.mkhc, Zpz_sc03202.1.g00080.1.sm.mk,
Zpz_sc00361.1.g00080.1.sm.mkhc, Zpz_sc00031.1.g00010.1.am.mk, Zpz_sc00692.1.g00030.1.am.mkhc, Zpz_sc02498.1.g00030.1.sm.mkhc, Zpz_sc00926.1.g00040.1.sm.mkhc, Zpz_sc00196.1.g00470.1.am.mk, Zpz_sc00146.1.g00050.1.am.mk, Zpz_sc01119.1.g00010.1.sm.mk, Zpz_sc00918.1.g00240.1.am.mk, Zpz_sc03594.1.g00010.1.am.mk, Zpz_sc01711.1.g00060.1.sm.mkhc, Zpz_sc00940.1.g00200.1.sm.mk, Zpz_sc00610.1.g00120.1.sm.mk, Zpz_sc00644.1.g00140.1.sm.mk, Zpz_sc00646.1.g00200.1.sm.mkhc, Zpz_sc00703.1.g00100.1.am.mk, Zpz_sc00798.1.g00240.1.sm.mk, Zpz_sc02153.1.g00140.1.sm.mkhc, Zpz_sc01364.1.g00060.1.sm.mk, Zpz_sc00168.1.g00300.1.sm.mkhc, Zpz_sc00206.1.g00470.1.sm.mkhc, Zpz_sc00279.1.g00170.1.sm.mk, Zpz_sc00636.1.g00230.1.am.mkhc, Zpz_sc00269.1.g00130.1.sm.mk, Zpz_sc00307.1.g00290.1.am.mk,
Zpz_sc01483.1.g00210.1.am.mk, Zpz_sc01885.1.g00040.1.sm.mkhc, Zpz_sc01027.1.g00230.1.sm.mkhc, Zpz_sc00793.1.g00220.1.am.mk, Zpz_sc01559.1.g00010.1.am.mk, Zpz_sc00887.1.g00160.1.sm.mkhc, Zpz_sc02009.1.g00140.1.sm.mk, Zpz_sc03262.1.g00050.1.sm.mkhc, Zpz_sc00077.1.g00290.1.sm.mkhc, Zpz_sc02679.1.g00060.1.am.mk, Zpz_sc00276.1.g00290.1.am.mk, Zpz_sc00584.1.g00340.1.am.mk, Zpz_sc01365.1.g00120.1.am.mk, Zpz_sc00234.1.g00320.1.sm.mkhc, Zpz_sc01782.1.g00050.1.sm.mk, Zpz_sc01882.1.g00110.1.sm.mkhc, Zpz_sc02621.1.g00050.1.am.mk, Zpz_sc03211.1.g00070.1.sm.mk, Zpz_sc00058.1.g00170.1.am.mk, Zpz_sc02372.1.g00030.1.sm.mk, Zpz_sc02227.1.g00030.1.sm.mkhc, Zpz_sc00843.1.g00110.1.sm.mkhc, Zpz_sc00412.1.g00330.1.am.mkhc, Zpz_sc01674.1.g00010.1.am.mk, Zpz_sc03628.1.g00070.1.am.mk,
Zpz_sc00017.1.g01270.1.sm.mkhc, Zpz_sc00358.1.g00250.1.sm.mkhc, Zpz_sc01390.1.g00040.1.sm.mk, Zpz_sc00894.1.g00170.1.sm.mk, Zpz_sc01161.1.g00160.1.sm.mkhc, Zpz_sc01421.1.g00080.1.am.mk, Zpz_sc01647.1.g00030.1.sm.mkhc, Zpz_sc00313.1.g00190.1.am.mk, Zpz_sc00586.1.g00290.1.am.mk, Zpz_sc00084.1.g00160.1.sm.mkhc, Zpz_sc00898.1.g00120.1.sm.mkhc, Zpz_sc00046.1.g00990.1.sm.mk, Zpz_sc02456.1.g00030.1.sm.mkhc, Zpz_sc04691.1.g00010.1.sm.mkhc, Zpz_sc03485.1.g00010.1.sm.mk, Zpz_sc01852.1.g00060.1.sm.mk, Zpz_sc00957.1.g00280.1.sm.mk, Zpz_sc00703.1.g00180.1.sm.mkhc, Zpz_sc00530.1.g00210.1.sm.mkhc, Zpz_sc01578.1.g00010.1.sm.mk, Zpz_sc03628.1.g00030.1.am.mkhc, Zpz_sc01871.1.g00050.1.sm.mkhc, Zpz_sc00354.1.g00160.1.am.mk, Zpz_sc03089.1.g00050.1.sm.mkhc, Zpz_sc01526.1.g00160.1.sm.mkhc,
Zpz_sc00738.1.g00090.1.sm.mkhc, Zpz_sc01194.1.g00110.1.am.mk, Zpz_sc00022.1.g00640.1.sm.mk, Zpz_sc00745.1.g00260.1.am.mkhc, Zpz_sc01318.1.g00080.1.sm.mk, Zpz_sc03375.1.g00010.1.sm.mkhc, Zpz_sc00057.1.g00140.1.am.mk, Zpz_sc02116.1.g00090.1.sm.mk, Zpz_sc03448.1.g00010.1.am.mk, Zpz_sc01964.1.g00070.1.am.mk, Zpz_sc04041.1.g00040.1.am.mk, Zpz_sc00037.1.g00270.1.sm.mk, Zpz_sc01124.1.g00120.1.sm.mkhc, Zpz_sc00044.1.g00010.1.sm.mkhc, Zpz_sc00385.1.g00030.1.sm.mkhc, Zpz_sc00011.1.g00540.1.am.mk, Zpz_sc00391.1.g00220.1.am.mk, Zpz_sc00557.1.g00090.1.am.mk, Zpz_sc02159.1.g00110.1.sm.mk, Zpz_sc02498.1.g00140.1.am.mk, Zpz_sc00461.1.g00080.1.am.mk, Zpz_sc00164.1.g00170.1.sm.mk, Zpz_sc01410.1.g00090.1.sm.mkhc, Zpz_sc01579.1.g00080.1.sm.mkhc, Zpz_sc00113.1.g00390.1.am.mk,
Zpz_sc00309.1.g00490.1.sm.mk, Zpz_sc01468.1.g00110.1.sm.mkhc, Zpz_sc01988.1.g00130.1.sm.mkhc, Zpz_sc00294.1.g00070.1.am.mk, Zpz_sc00228.1.g00150.1.sm.mk, Zpz_sc00527.1.g00100.1.am.mkhc, Zpz_sc00208.1.g00110.1.sm.mk, Zpz_sc02089.1.g00050.1.sm.mk, Zpz_sc00242.1.g00140.1.am.mk, Zpz_sc00042.1.g00140.1.am.mk, Zpz_sc00155.1.g00350.1.am.mk, Zpz_sc01019.1.g00220.1.sm.mkhc, Zpz_sc01121.1.g00020.1.am.mk, Zpz_sc01740.1.g00050.1.sm.mk, Zpz_sc03534.1.g00090.1.sm.mkhc, Zpz_sc00200.1.g00390.1.am.mkhc, Zpz_sc00389.1.g00380.1.am.mkhc, Zpz_sc04189.1.g00050.1.sm.mkhc, Zpz_sc00269.1.g00310.1.am.mk, Zpz_sc00695.1.g00100.1.sm.mkhc, Zpz_sc03528.1.g00040.1.sm.mkhc, Zpz_sc02207.1.g00070.1.am.mk, Zpz_sc00361.1.g00060.1.sm.mk, Zpz_sc00696.1.g00010.1.am.mk, Zpz_sc02655.1.g00030.1.am.mkhc,
Zpz_sc00238.1.g00370.1.sm.mkhc, Zpz_sc00292.1.g00350.1.sm.mk, Zpz_sc00031.1.g00370.1.sm.mkhc, Zpz_sc00048.1.g00210.1.am.mk, Zpz_sc02629.1.g00070.1.sm.mkhc, Zpz_sc01775.1.g00080.1.am.mkhc, Zpz_sc02835.1.g00020.1.sm.mkhc, Zpz_sc00621.1.g00180.1.sm.mkhc, Zpz_sc01130.1.g00140.1.sm.mk, Zpz_sc02856.1.g00010.1.am.mk, Zpz_sc00900.1.g00110.1.sm.mkhc, Zpz_sc02717.1.g00030.1.sm.mkhc, Zpz_sc00552.1.g00110.1.sm.mkhc, Zpz_sc02131.1.g00080.1.sm.mk, Zpz_sc00435.1.g00140.1.am.mk, Zpz_sc00157.1.g00610.1.sm.mk, Zpz_sc02505.1.g00090.1.sm.mkhc, Zpz_sc00086.1.g00080.1.sm.mk, Zpz_sc00713.1.g00260.1.am.mk, Zpz_sc00328.1.g00140.1.sm.mk, Zpz_sc00096.1.g00480.1.am.mk, Zpz_sc01038.1.g00150.1.sm.mk, Zpz_sc00322.1.g00570.1.sm.mkhc, Zpz_sc00809.1.g00120.1.sm.mkhc, Zpz_sc02612.1.g00090.1.am.mk,
Zpz_sc01717.1.g00080.1.sm.mkhc, Zpz_sc00683.1.g00020.1.sm.mkhc, Zpz_sc00657.1.g00090.1.am.mk, Zpz_sc00526.1.g00060.1.sm.mkhc, Zpz_sc01511.1.g00010.1.am.mk, Zpz_sc00484.1.g00110.1.sm.mk, Zpz_sc00916.1.g00210.1.sm.mkhc, Zpz_sc04689.1.g00040.1.am.mk, Zpz_sc01405.1.g00190.1.sm.mkhc, Zpz_sc04340.1.g00010.1.am.mk, Zpz_sc01159.1.g00020.1.am.mk, Zpz_sc00385.1.g00570.1.sm.mk, Zpz_sc00092.1.g00170.1.am.mk, Zpz_sc00893.1.g00180.1.sm.mk, Zpz_sc01256.1.g00170.1.sm.mk, Zpz_sc00055.1.g00840.1.sm.mk, Zpz_sc00418.1.g00120.1.sm.mk, Zpz_sc02155.1.g00080.1.sm.mkhc, Zpz_sc00146.1.g00550.1.sm.mkhc, Zpz_sc01785.1.g00130.1.sm.mkhc, Zpz_sc01113.1.g00180.1.sm.mk, Zpz_sc00091.1.g00110.1.sm.mkhc, Zpz_sc00406.1.g00070.1.am.mk, Zpz_sc00845.1.g00140.1.sm.mk, Zpz_sc00103.1.g00380.1.am.mk,
Zpz_sc00241.1.g00150.1.am.mk, Zpz_sc00493.1.g00020.1.sm.mkhc, Zpz_sc01196.1.g00020.1.am.mk, Zpz_sc02477.1.g00090.1.am.mk, Zpz_sc02676.1.g00010.1.am.mk, Zpz_sc02213.1.g00040.1.sm.mk, Zpz_sc01251.1.g00140.1.am.mk, Zpz_sc00339.1.g00350.1.am.mk, Zpz_sc00972.1.g00030.1.am.mk, Zpz_sc01310.1.g00130.1.am.mk, Zpz_sc00650.1.g00100.1.sm.mk, Zpz_sc01029.1.g00050.1.sm.mk, Zpz_sc00533.1.g00140.1.sm.mkhc, Zpz_sc00382.1.g00420.1.sm.mkhc, Zpz_sc04499.1.g00010.1.am.mk, Zpz_sc00727.1.g00050.1.sm.mk, Zpz_sc02775.1.g00020.1.sm.mk, Zpz_sc00509.1.g00260.1.sm.mkhc, Zpz_sc00756.1.g00030.1.am.mk, Zpz_sc05112.1.g00030.1.am.mk, Zpz_sc00569.1.g00060.1.am.mk, Zpz_sc00647.1.g00010.1.sm.mkhc, Zpz_sc00019.1.g00080.1.sm.mkhc, Zpz_sc00257.1.g00060.1.sm.mk, Zpz_sc01026.1.g00070.1.sm.mkhc,
Zpz_sc00385.1.g00350.1.sm.mk, Zpz_sc00017.1.g01500.1.sm.mkhc, Zpz_sc01843.1.g00080.1.am.mk, Zpz_sc03136.1.g00110.1.sm.mkhc, Zpz_sc00709.1.g00060.1.sm.mk, Zpz_sc00706.1.g00010.1.am.mk, Zpz_sc03615.1.g00010.1.am.mk, Zpz_sc00750.1.g00030.1.sm.mkhc, Zpz_sc01213.1.g00120.1.am.mk, Zpz_sc00563.1.g00220.1.sm.mkhc, Zpz_sc00239.1.g00020.1.sm.mk, Zpz_sc01056.1.g00180.1.sm.mkhc, Zpz_sc00420.1.g00010.1.sm.mkhc, Zpz_sc02587.1.g00090.1.sm.mk, Zpz_sc00172.1.g00040.1.am.mk, Zpz_sc00002.1.g01710.1.am.mk, Zpz_sc00001.1.g01400.1.am.mk, Zpz_sc04136.1.g00050.1.am.mk, Zpz_sc04497.1.g00010.1.sm.mkhc, Zpz_sc05022.1.g00030.1.am.mk, Zpz_sc00501.1.g00100.1.sm.mkhc, Zpz_sc00644.1.g00130.1.am.mkhc, Zpz_sc04088.1.g00050.1.sm.mkhc, Zpz_sc00563.1.g00170.1.am.mk, Zpz_sc01793.1.g00170.1.am.mkhc,
Zpz_sc00298.1.g00080.1.am.mk, Zpz_sc00382.1.g00080.1.sm.mkhc, Zpz_sc00298.1.g00360.1.sm.mk, Zpz_sc01260.1.g00080.1.sm.mk, Zpz_sc00297.1.g00180.1.am.mk, Zpz_sc00563.1.g00300.1.sm.mkhc, Zpz_sc03255.1.g00010.1.am.mk, Zpz_sc00200.1.g00090.1.sm.mk, Zpz_sc00115.1.g00180.1.am.mk, Zpz_sc01828.1.g00080.1.am.mk, Zpz_sc01524.1.g00050.1.am.mk, Zpz_sc00045.1.g00040.1.sm.mkhc, Zpz_sc04262.1.g00010.1.sm.mk, Zpz_sc00072.1.g00330.1.sm.mk, Zpz_sc00054.1.g00060.1.sm.mkhc, Zpz_sc00096.1.g00400.1.sm.mk, Zpz_sc00165.1.g00170.1.am.mk, Zpz_sc00375.1.g00430.1.sm.mkhc, Zpz_sc00032.1.g00340.1.am.mk, Zpz_sc02354.1.g00010.1.am.mk, Zpz_sc00966.1.g00150.1.sm.mkhc, Zpz_sc00645.1.g00170.1.am.mk, Zpz_sc01228.1.g00180.1.sm.mk, Zpz_sc01987.1.g00100.1.sm.mk, Zpz_sc01738.1.g00040.1.sm.mkhc,
Zpz_sc00349.1.g00180.1.am.mk, Zpz_sc00838.1.g00200.1.sm.mkhc, Zpz_sc00029.1.g00930.1.am.mk, Zpz_sc00461.1.g00370.1.sm.mk, Zpz_sc00309.1.g00450.1.sm.mkhc, Zpz_sc00113.1.g00580.1.sm.mk, Zpz_sc00839.1.g00050.1.am.mkhc, Zpz_sc02192.1.g00010.1.sm.mkhc, Zpz_sc04195.1.g00030.1.am.mkhc, Zpz_sc00219.1.g00280.1.am.mk, Zpz_sc02720.1.g00050.1.sm.mk, Zpz_sc00259.1.g00120.1.sm.mkhc, Zpz_sc00292.1.g00110.1.sm.mk, Zpz_sc02190.1.g00120.1.sm.mkhc, Zpz_sc00058.1.g00320.1.sm.mkhc, Zpz_sc03495.1.g00040.1.sm.mkhc, Zpz_sc00260.1.g00060.1.am.mk, Zpz_sc01497.1.g00020.1.es.mkhc, Zpz_sc00037.1.g00190.1.sm.mkhc, Zpz_sc00395.1.g00030.1.am.mk, Zpz_sc00103.1.g00630.1.sm.mkhc, Zpz_sc01032.1.g00240.1.sm.mkhc, Zpz_sc00341.1.g00380.1.am.mkhc, Zpz_sc04260.1.g00010.1.sm.mk, Zpz_sc01042.1.g00290.1.am.mk,
Zpz_sc01282.1.g00020.1.am.mk, Zpz_sc00984.1.g00010.1.am.mk, Zpz_sc00441.1.g00180.1.sm.mkhc, Zpz_sc01459.1.g00010.1.sm.mkhc, Zpz_sc03217.1.g00010.1.am.mk, Zpz_sc00045.1.g00310.1.es.mkhc, Zpz_sc00854.1.g00350.1.sm.mkhc, Zpz_sc01670.1.g00120.1.sm.mk, Zpz_sc00916.1.g00220.1.sm.mk, Zpz_sc01276.1.g00110.1.am.mk, Zpz_sc00459.1.g00040.1.sm.mkhc, Zpz_sc00420.1.g00230.1.sm.mk, Zpz_sc00156.1.g00220.1.sm.mk, Zpz_sc00062.1.g00710.1.sm.mkhc, Zpz_sc00782.1.g00140.1.sm.mkhc, Zpz_sc03864.1.g00040.1.am.mk, Zpz_sc00145.1.g00370.1.sm.mkhc, Zpz_sc00630.1.g00080.1.sm.mkhc, Zpz_sc03314.1.g00060.1.sm.mk, Zpz_sc00954.1.g00180.1.am.mk, Zpz_sc01196.1.g00270.1.am.mk, Zpz_sc00084.1.g00020.1.am.mk, Zpz_sc00419.1.g00190.1.sm.mkhc, Zpz_sc00730.1.g00120.1.sm.mkhc, Zpz_sc02997.1.g00040.1.sm.mkhc,
Zpz_sc00053.1.g00250.1.am.mkhc, Zpz_sc00232.1.g00140.1.sm.mk, Zpz_sc01086.1.g00240.1.sm.mk, Zpz_sc00472.1.g00130.1.sm.mk, Zpz_sc02168.1.g00090.1.sm.mkhc, Zpz_sc00018.1.g00420.1.am.mk, Zpz_sc03341.1.g00040.1.am.mk, Zpz_sc00426.1.g00020.1.am.mk, Zpz_sc02617.1.g00080.1.am.mk, Zpz_sc00297.1.g00160.1.sm.mk, Zpz_sc00604.1.g00040.1.sm.mk, Zpz_sc03945.1.g00020.1.sm.mkhc, Zpz_sc03136.1.g00120.1.sm.mk, Zpz_sc00181.1.g00480.1.sm.mkhc, Zpz_sc00591.1.g00030.1.sm.mk, Zpz_sc00707.1.g00060.1.sm.mkhc, Zpz_sc03621.1.g00050.1.sm.mk, Zpz_sc00518.1.g00080.1.sm.mkhc, Zpz_sc00452.1.g00170.1.sm.mkhc, Zpz_sc02218.1.g00080.1.am.mkhc, Zpz_sc02440.1.g00120.1.sm.mkhc, Zpz_sc01916.1.g00060.1.sm.mkhc, Zpz_sc00018.1.g00800.1.am.mk, Zpz_sc00339.1.g00110.1.sm.mkhc, Zpz_sc02036.1.g00070.1.sm.mkhc,
Zpz_sc01528.1.g00090.1.am.mk, Zpz_sc00521.1.g00400.1.sm.mk, Zpz_sc00954.1.g00210.1.sm.mk, Zpz_sc04093.1.g00010.1.am.mkhc, Zpz_sc00199.1.g00020.1.am.mk, Zpz_sc00688.1.g00130.1.sm.mkhc, Zpz_sc00271.1.g00170.1.sm.mkhc, Zpz_sc00277.1.g00260.1.sm.mkhc, Zpz_sc00923.1.g00210.1.sm.mkhc, Zpz_sc01224.1.g00170.1.sm.mkhc, Zpz_sc01162.1.g00150.1.am.mkhc, Zpz_sc00779.1.g00130.1.am.mk, Zpz_sc03119.1.g00060.1.sm.mkhc, Zpz_sc04790.1.g00010.1.sm.mkhc, Zpz_sc01093.1.g00190.1.sm.mkhc, Zpz_sc02765.1.g00050.1.am.mk, Zpz_sc01280.1.g00120.1.sm.mkhc, Zpz_sc00368.1.g00030.1.sm.mk, Zpz_sc01247.1.g00080.1.sm.mkhc, Zpz_sc00055.1.g00470.1.sm.mkhc, Zpz_sc01149.1.g00040.1.sm.mk, Zpz_sc00125.1.g00370.1.sm.mk, Zpz_sc00013.1.g00630.1.am.mk, Zpz_sc00595.1.g00320.1.am.mk, Zpz_sc01218.1.g00070.1.sm.mk,
Zpz_sc00722.1.g00090.1.sm.mkhc, Zpz_sc00835.1.g00060.1.sm.mkhc, Zpz_sc00344.1.g00290.1.sm.mkhc, Zpz_sc02219.1.g00030.1.sm.mkhc, Zpz_sc04074.1.g00060.1.am.mk, Zpz_sc00523.1.g00140.1.am.mk, Zpz_sc00435.1.g00120.1.am.mk, Zpz_sc00251.1.g00250.1.am.mkhc, Zpz_sc00041.1.g00250.1.sm.mk, Zpz_sc00031.1.g00260.1.am.mk, Zpz_sc00035.1.g00090.1.am.mk, Zpz_sc01671.1.g00100.1.sm.mkhc, Zpz_sc01272.1.g00220.1.sm.mk, Zpz_sc01329.1.g00090.1.sm.mk, Zpz_sc03894.1.g00050.1.sm.mkhc, Zpz_sc00337.1.g00140.1.sm.mk, Zpz_sc00699.1.g00040.1.am.mk, Zpz_sc00391.1.g00160.1.sm.mk, Zpz_sc02897.1.g00040.1.sm.mkhc, Zpz_sc02556.1.g00030.1.sm.mk, Zpz_sc01536.1.g00030.1.am.mkhc, Zpz_sc02548.1.g00010.1.sm.mk, Zpz_sc01648.1.g00070.1.sm.mk, Zpz_sc00589.1.g00110.1.am.mkhc, Zpz_sc03102.1.g00030.1.am.mkhc,
Zpz_sc00374.1.g00160.1.am.mkhc, Zpz_sc00578.1.g00020.1.sm.mk, Zpz_sc01069.1.g00130.1.am.mk, Zpz_sc02676.1.g00060.1.am.mkhc, Zpz_sc00445.1.g00290.1.am.mk, Zpz_sc01115.1.g00250.1.sm.mkhc, Zpz_sc01914.1.g00030.1.sm.mkhc, Zpz_sc00181.1.g00450.1.sm.mk, Zpz_sc01592.1.g00050.1.am.mkhc, Zpz_sc00003.1.g01890.1.sm.mk, Zpz_sc01745.1.g00050.1.am.mk, Zpz_sc01134.1.g00100.1.am.mk, Zpz_sc01201.1.g00210.1.sm.mk, Zpz_sc02882.1.g00080.1.am.mk, Zpz_sc00046.1.g01030.1.sm.mkhc, Zpz_sc01055.1.g00200.1.sm.mkhc, Zpz_sc00168.1.g00430.1.sm.mk, Zpz_sc02509.1.g00130.1.am.mk, Zpz_sc00006.1.g00080.1.sm.mkhc, Zpz_sc00115.1.g00070.1.sm.mk, Zpz_sc02102.1.g00140.1.am.mk, Zpz_sc02206.1.g00080.1.am.mk, Zpz_sc00899.1.g00180.1.am.mk, Zpz_sc00033.1.g00040.1.am.mk, Zpz_sc00168.1.g00040.1.am.mk,
Zpz_sc01681.1.g00050.1.sm.mk, Zpz_sc00102.1.g00090.1.sm.mkhc, Zpz_sc00090.1.g00690.1.am.mk, Zpz_sc00052.1.g00210.1.sm.mkhc, Zpz_sc01964.1.g00020.1.am.mk, Zpz_sc00097.1.g00070.1.am.mk, Zpz_sc00259.1.g00010.1.am.mk, Zpz_sc00145.1.g00330.1.sm.mk, Zpz_sc00382.1.g00240.1.sm.mkhc, Zpz_sc00393.1.g00100.1.sm.mk, Zpz_sc01438.1.g00100.1.am.mk, Zpz_sc00793.1.g00030.1.am.mk, Zpz_sc02705.1.g00060.1.am.mk, Zpz_sc00285.1.g00130.1.sm.mk, Zpz_sc00707.1.g00080.1.sm.mk, Zpz_sc01485.1.g00170.1.am.mk, Zpz_sc00927.1.g00250.1.sm.mk, Zpz_sc00567.1.g00190.1.sm.mk, Zpz_sc00934.1.g00040.1.sm.mk, Zpz_sc00146.1.g00580.1.sm.mkhc, Zpz_sc01553.1.g00170.1.am.mk, Zpz_sc00521.1.g00250.1.am.mk, Zpz_sc01106.1.g00050.1.am.mk, Zpz_sc01429.1.g00190.1.sm.mkhc, Zpz_sc00060.1.g00800.1.am.mk,
Zpz_sc02235.1.g00030.1.sm.mkhc, Zpz_sc00259.1.g00080.1.sm.mk, Zpz_sc02347.1.g00020.1.am.mkhc, Zpz_sc00924.1.g00090.1.sm.mkhc, Zpz_sc00521.1.g00120.1.am.mk, Zpz_sc03865.1.g00060.1.am.mk, Zpz_sc01309.1.g00030.1.sm.mk, Zpz_sc04008.1.g00060.1.sm.mkhc, Zpz_sc00511.1.g00250.1.am.mk, Zpz_sc00539.1.g00010.1.sm.mk, Zpz_sc01591.1.g00140.1.sm.mk, Zpz_sc00777.1.g00030.1.sm.mk, Zpz_sc02416.1.g00160.1.sm.mkhc, Zpz_sc00115.1.g00320.1.sm.mk, Zpz_sc01955.1.g00010.1.am.mk, Zpz_sc01397.1.g00220.1.sm.mkhc, Zpz_sc02073.1.g00060.1.sm.mkhc, Zpz_sc00841.1.g00230.1.am.mkhc, Zpz_sc01603.1.g00060.1.sm.mkhc, Zpz_sc00580.1.g00260.1.sm.mkhc, Zpz_sc00197.1.g00120.1.am.mk, Zpz_sc00004.1.g00970.1.sm.mk, Zpz_sc00001.1.g00730.1.sm.mkhc, Zpz_sc03925.1.g00020.1.am.mk, Zpz_sc00419.1.g00050.1.sm.mkhc,
Zpz_sc02210.1.g00070.1.sm.mkhc, Zpz_sc00188.1.g00510.1.sm.mkhc, Zpz_sc00200.1.g00260.1.sm.mkhc, Zpz_sc00691.1.g00180.1.am.mkhc, Zpz_sc01143.1.g00060.1.am.mk, Zpz_sc01264.1.g00080.1.sm.mk, Zpz_sc01029.1.g00040.1.sm.mk, Zpz_sc00889.1.g00090.1.sm.mkhc, Zpz_sc00086.1.g00750.1.am.mk, Zpz_sc00206.1.g00130.1.am.mk, Zpz_sc01618.1.g00190.1.sm.mkhc, Zpz_sc01160.1.g00190.1.sm.mk, Zpz_sc00074.1.g00060.1.sm.mk, Zpz_sc01045.1.g00250.1.sm.mkhc, Zpz_sc04305.1.g00020.1.sm.mk, Zpz_sc01218.1.g00220.1.am.mkhc, Zpz_sc00109.1.g00560.1.sm.mkhc, Zpz_sc01112.1.g00130.1.am.mk, Zpz_sc00013.1.g00390.1.sm.mkhc, Zpz_sc00148.1.g00560.1.sm.mk, Zpz_sc00120.1.g00560.1.sm.mkhc, Zpz_sc00811.1.g00150.1.sm.mk, Zpz_sc02908.1.g00020.1.sm.mkhc, Zpz_sc00194.1.g00170.1.sm.mkhc, Zpz_sc03089.1.g00030.1.am.mk,
Zpz_sc00602.1.g00020.1.sm.mkhc, Zpz_sc01276.1.g00040.1.sm.mkhc, Zpz_sc03449.1.g00070.1.sm.mkhc, Zpz_sc00403.1.g00100.1.sm.mk, Zpz_sc04346.1.g00020.1.am.mk, Zpz_sc02452.1.g00100.1.am.mk, Zpz_sc02139.1.g00010.1.am.mk, Zpz_sc00964.1.g00020.1.sm.mk, Zpz_sc01217.1.g00080.1.sm.mkhc, Zpz_sc00547.1.g00120.1.am.mk, Zpz_sc01808.1.g00110.1.sm.mkhc, Zpz_sc00196.1.g00330.1.am.mk, Zpz_sc02161.1.g00020.1.am.mk, Zpz_sc04589.1.g00010.1.sm.mkhc, Zpz_sc00244.1.g00280.1.sm.mk, Zpz_sc02268.1.g00050.1.am.mk, Zpz_sc00535.1.g00190.1.sm.mkhc, Zpz_sc00889.1.g00140.1.sm.mkhc, Zpz_sc00318.1.g00050.1.sm.mk, Zpz_sc00088.1.g00660.1.sm.mkhc, Zpz_sc00363.1.g00060.1.sm.mkhc, Zpz_sc00576.1.g00010.1.am.mk, Zpz_sc00234.1.g00210.1.am.mk, Zpz_sc01789.1.g00100.1.sm.mkhc, Zpz_sc01109.1.g00140.1.am.mkhc,
Zpz_sc00633.1.g00230.1.sm.mk, Zpz_sc01689.1.g00150.1.sm.mkhc, Zpz_sc01245.1.g00070.1.am.mk, Zpz_sc03885.1.g00040.1.sm.mkhc, Zpz_sc01034.1.g00110.1.sm.mkhc, Zpz_sc02865.1.g00070.1.am.mk, Zpz_sc00403.1.g00030.1.sm.mk, Zpz_sc00816.1.g00060.1.am.mk, Zpz_sc00652.1.g00310.1.sm.mkhc, Zpz_sc01502.1.g00060.1.sm.mk, Zpz_sc00001.1.g00030.1.sm.mk, Zpz_sc00111.1.g00150.1.am.mk, Zpz_sc03062.1.g00040.1.sm.mkhc, Zpz_sc00373.1.g00130.1.sm.mk, Zpz_sc00341.1.g00070.1.sm.mkhc, Zpz_sc00032.1.g00770.1.am.mk, Zpz_sc01432.1.g00030.1.am.mk, Zpz_sc03014.1.g00010.1.am.mk, Zpz_sc01483.1.g00200.1.sm.mkhc, Zpz_sc00889.1.g00110.1.sm.mk, Zpz_sc00418.1.g00350.1.sm.mk, Zpz_sc00764.1.g00290.1.am.mk, Zpz_sc00569.1.g00280.1.sm.mkhc, Zpz_sc00529.1.g00190.1.sm.mkhc, Zpz_sc02522.1.g00040.1.sm.mkhc,
Zpz_sc00350.1.g00060.1.am.mk, Zpz_sc00208.1.g00280.1.sm.mkhc, Zpz_sc01902.1.g00050.1.sm.mkhc, Zpz_sc01269.1.g00190.1.es.mkhc, Zpz_sc03263.1.g00070.1.sm.mkhc, Zpz_sc01591.1.g00170.1.am.mk, Zpz_sc00188.1.g00330.1.sm.mkhc, Zpz_sc01609.1.g00030.1.sm.mk, Zpz_sc00809.1.g00080.1.sm.mkhc, Zpz_sc04650.1.g00030.1.am.mk, Zpz_sc01115.1.g00100.1.sm.mk, Zpz_sc00412.1.g00070.1.sm.mkhc, Zpz_sc00550.1.g00380.1.am.mkhc, Zpz_sc01245.1.g00140.1.sm.mkhc, Zpz_sc00127.1.g00560.1.sm.mk, Zpz_sc04399.1.g00020.1.sm.mkhc, Zpz_sc01469.1.g00050.1.sm.mkhc, Zpz_sc01733.1.g00190.1.sm.mkhc, Zpz_sc01719.1.g00090.1.sm.mkhc, Zpz_sc00121.1.g00270.1.am.mk, Zpz_sc01002.1.g00120.1.sm.mkhc, Zpz_sc01517.1.g00030.1.sm.mkhc, Zpz_sc00318.1.g00220.1.am.mk, Zpz_sc00483.1.g00170.1.am.mkhc, Zpz_sc01770.1.g00110.1.sm.mkhc,
Zpz_sc02902.1.g00020.1.am.mk, Zpz_sc00338.1.g00170.1.sm.mkhc, Zpz_sc01324.1.g00150.1.am.mk, Zpz_sc00553.1.g00190.1.am.mk, Zpz_sc00232.1.g00360.1.sm.mkhc, Zpz_sc04567.1.g00060.1.am.mk, Zpz_sc01845.1.g00050.1.am.mk, Zpz_sc00007.1.g01180.1.am.mk, Zpz_sc01057.1.g00110.1.am.mk, Zpz_sc02416.1.g00130.1.sm.mk, Zpz_sc00125.1.g00340.1.sm.mkhc, Zpz_sc00906.1.g00140.1.sm.mk, Zpz_sc01136.1.g00010.1.sm.mkhc, Zpz_sc01405.1.g00150.1.am.mkhc, Zpz_sc00307.1.g00200.1.am.mk, Zpz_sc00187.1.g00500.1.am.mk, Zpz_sc00931.1.g00100.1.sm.mkhc, Zpz_sc03188.1.g00050.1.am.mk, Zpz_sc04638.1.g00010.1.sm.mkhc, Zpz_sc00702.1.g00110.1.sm.mkhc, Zpz_sc00346.1.g00090.1.sm.mkhc, Zpz_sc00239.1.g00110.1.am.mk, Zpz_sc00110.1.g00390.1.am.mk, Zpz_sc00058.1.g00200.1.sm.mk, Zpz_sc01559.1.g00240.1.am.mk,
Zpz_sc02837.1.g00040.1.sm.mkhc, Zpz_sc03594.1.g00030.1.am.mk, Zpz_sc00650.1.g00260.1.sm.mkhc, Zpz_sc01712.1.g00080.1.sm.mkhc, Zpz_sc00002.1.g00220.1.sm.mk, Zpz_sc02693.1.g00100.1.sm.mk, Zpz_sc00140.1.g00300.1.sm.mkhc, Zpz_sc01163.1.g00200.1.am.mk, Zpz_sc01494.1.g00130.1.sm.mkhc, Zpz_sc00931.1.g00120.1.am.mkhc, Zpz_sc00007.1.g01470.1.am.mk, Zpz_sc02772.1.g00030.1.sm.mkhc, Zpz_sc01525.1.g00100.1.sm.mkhc, Zpz_sc04119.1.g00010.1.sm.mkhc, Zpz_sc03016.1.g00040.1.am.mk, Zpz_sc01051.1.g00140.1.sm.mkhc, Zpz_sc00421.1.g00390.1.sm.mkhc, Zpz_sc00249.1.g00130.1.am.mkhc, Zpz_sc01715.1.g00030.1.sm.mkhc, Zpz_sc00854.1.g00080.1.am.mkhc, Zpz_sc00090.1.g00530.1.am.mk, Zpz_sc00887.1.g00080.1.sm.mkhc, Zpz_sc02741.1.g00040.1.sm.mkhc, Zpz_sc00426.1.g00330.1.sm.mk, Zpz_sc00001.1.g00940.1.sm.mk,
Zpz_sc00039.1.g00080.1.am.mk, Zpz_sc00499.1.g00250.1.am.mkhc, Zpz_sc00062.1.g00560.1.am.mkhc, Zpz_sc03203.1.g00030.1.sm.mk, Zpz_sc00514.1.g00130.1.sm.mk, Zpz_sc03496.1.g00060.1.sm.mkhc, Zpz_sc01527.1.g00160.1.sm.mkhc, Zpz_sc00410.1.g00010.1.sm.mk, Zpz_sc01710.1.g00140.1.sm.mkhc, Zpz_sc02375.1.g00030.1.sm.mkhc, Zpz_sc04145.1.g00030.1.am.mk, Zpz_sc02664.1.g00060.1.am.mk, Zpz_sc00466.1.g00060.1.sm.mkhc, Zpz_sc03538.1.g00040.1.sm.mk, Zpz_sc00172.1.g00130.1.sm.mkhc, Zpz_sc00587.1.g00060.1.sm.mk, Zpz_sc01703.1.g00120.1.sm.mk, Zpz_sc00725.1.g00280.1.sm.mkhc, Zpz_sc02496.1.g00090.1.am.mk, Zpz_sc00849.1.g00130.1.sm.mk, Zpz_sc00140.1.g00090.1.am.mk, Zpz_sc00361.1.g00190.1.sm.mkhc, Zpz_sc00929.1.g00190.1.sm.mk, Zpz_sc00092.1.g00030.1.am.mk, Zpz_sc00121.1.g00540.1.am.mk,
Zpz_sc00015.1.g00990.1.sm.mk, Zpz_sc00535.1.g00030.1.sm.mkhc, Zpz_sc00042.1.g00020.1.sm.mkhc, Zpz_sc00691.1.g00150.1.am.mk, Zpz_sc00634.1.g00160.1.sm.mk, Zpz_sc05263.1.g00020.1.am.mk, Zpz_sc00142.1.g00050.1.am.mkhc, Zpz_sc00590.1.g00110.1.sm.mkhc, Zpz_sc00003.1.g02170.1.am.mk, Zpz_sc00090.1.g00410.1.am.mkhc, Zpz_sc00406.1.g00260.1.sm.mk, Zpz_sc00395.1.g00080.1.sm.mkhc, Zpz_sc04145.1.g00010.1.sm.mk, Zpz_sc03115.1.g00010.1.sm.mkhc, Zpz_sc00024.1.g00710.1.am.mk, Zpz_sc00530.1.g00180.1.sm.mk, Zpz_sc00889.1.g00100.1.sm.mkhc, Zpz_sc03054.1.g00040.1.sm.mkhc, Zpz_sc00525.1.g00100.1.sm.mkhc, Zpz_sc00889.1.g00260.1.sm.mk, Zpz_sc00033.1.g00020.1.sm.mkhc, Zpz_sc00029.1.g00950.1.sm.mkhc, Zpz_sc03399.1.g00020.1.sm.mk, Zpz_sc00036.1.g00820.1.sm.mk, Zpz_sc01202.1.g00150.1.am.mk,
Zpz_sc00121.1.g00400.1.sm.mkhc, Zpz_sc01188.1.g00170.1.am.mk, Zpz_sc00550.1.g00220.1.am.mkhc, Zpz_sc02368.1.g00130.1.am.mk, Zpz_sc00238.1.g00550.1.sm.mk, Zpz_sc00419.1.g00020.1.am.mk, Zpz_sc00148.1.g00460.1.sm.mkhc, Zpz_sc01253.1.g00230.1.sm.mkhc, Zpz_sc00244.1.g00250.1.sm.mk, Zpz_sc01990.1.g00110.1.sm.mkhc, Zpz_sc01141.1.g00130.1.am.mk, Zpz_sc04195.1.g00080.1.am.mk, Zpz_sc02473.1.g00010.1.sm.mkhc, Zpz_sc00036.1.g00290.1.sm.mkhc, Zpz_sc00036.1.g00110.1.am.mk, Zpz_sc00411.1.g00090.1.am.mk, Zpz_sc00361.1.g00230.1.am.mk, Zpz_sc01718.1.g00040.1.sm.mkhc, Zpz_sc03174.1.g00080.1.sm.mk, Zpz_sc01533.1.g00060.1.sm.mk, Zpz_sc01212.1.g00030.1.sm.mk, Zpz_sc01032.1.g00110.1.sm.mkhc, Zpz_sc00650.1.g00230.1.sm.mkhc, Zpz_sc00155.1.g00200.1.am.mkhc, Zpz_sc02448.1.g00120.1.am.mk,
Zpz_sc00448.1.g00090.1.sm.mkhc, Zpz_sc01422.1.g00120.1.sm.mkhc, Zpz_sc02998.1.g00040.1.am.mk, Zpz_sc02185.1.g00050.1.sm.mkhc, Zpz_sc01375.1.g00060.1.sm.mkhc, Zpz_sc04975.1.g00050.1.am.mk, Zpz_sc00206.1.g00460.1.sm.mk, Zpz_sc00017.1.g01430.1.sm.mkhc, Zpz_sc04343.1.g00030.1.am.mk, Zpz_sc01196.1.g00180.1.am.mk, Zpz_sc00020.1.g00280.1.sm.mkhc, Zpz_sc01682.1.g00090.1.am.mk, Zpz_sc01892.1.g00030.1.sm.mk, Zpz_sc01354.1.g00200.1.sm.mk, Zpz_sc00313.1.g00160.1.sm.mkhc, Zpz_sc00088.1.g00230.1.sm.mkhc, Zpz_sc00016.1.g00950.1.sm.mkhc, Zpz_sc01331.1.g00150.1.sm.mk, Zpz_sc04210.1.g00010.1.sm.mkhc, Zpz_sc00004.1.g00680.1.sm.mkhc, Zpz_sc00209.1.g00190.1.am.mk, Zpz_sc00636.1.g00240.1.sm.mkhc, Zpz_sc02569.1.g00020.1.am.mk, Zpz_sc01168.1.g00210.1.sm.mkhc, Zpz_sc04041.1.g00050.1.am.mk

Regulon: Zpz_sc03228.1.g00010.1.am.mk targets
